Organism: Selaginella moellendorffii
Source: MapMan bin assignment (PLAZA 5.0)

Mitochondrial dehydrogenase complex (9):
SMO114G0149, SMO115G0066, SMO137G0263, SMO146G0273, SMO201G0019, SMO236G0052, SMO361G0356, SMO361G0404, SMO367G0119

MapMan bin: Cellular respiration > pyruvate oxidation
Identifier: 2.2
Parent bin: Cellular respiration
Child terms with annotated genes: Cellular respiration > pyruvate oxidation > mitochondrial pyruvate dehydrogenase complex (9)
